One subsystem of EMBL GEMs Lactobacillus perolens DSM 12744, a genome-scale metabolic model of Lactobacillus perolens DSM 12744: 4 reactions and 1 gene.
The model file names no subsystems; reactions are grouped by the subsystem or pathway that their identifiers have in BiGG, VMH, KEGG or MetaCyc, so a group may be only a fragment of its pathway.

reaction | equation | compartment | EC | gene rule | PMID
4 hydroxyphenylacetate 3 monooxygenase FADH2 | FADH2 + O2 + 4-Hydroxyphenylacetate → FAD + H2O + 3-4-Dihydroxyphenylacetate | cytosol | 1.14.14.9 | - | -
3 4 dihydroxyphenylacetate 2 3 dioxygenase | O2 + 3-4-Dihydroxyphenylacetate → H+ + 2-Hydroxy-5-carboxymethylmuconate-Semialdehyde | cytosol | 1.13.11.15 | - | -
5 carboxymethyl 2 hydroxymuconate delta isomerase | 5-Carboxymethyl-2-hydroxymuconate → 5-Carboxy-2-oxohept-3-enedioate | cytosol | 5.3.3.10 | - | -
5 carboxy 2 oxohept 3 enedioate decarboxylation | H+ + 5-Carboxy-2-oxohept-3-enedioate → CO2 + 2-Hydroxyhepta-2-4-dienedioate | cytosol | - | WP_057822131.1 | -

Subsystem: 4 hydroxyphenylacetate catabolism